Photosynthesis > photophosphorylation > photosystem II > PS-II complex > oxygen-evolving center (OEC) extrinsic components > component OEC33/PsbO
Beta vulgaris subsp. vulgaris, MapMan bin assignment (MapMan store resource 534)

Identifier: 1.1.1.2.2.1
Parent bin: Photosynthesis > photophosphorylation > photosystem II > PS-II complex > oxygen-evolving center (OEC) extrinsic components

Genes assigned to this bin (1):
- bv4_072250_ynjs
